Regulon: Aqcoe6G036600 targets
Species: Aquilegia coerulea
Database: PlantRegMap
Method: promoter scan with the factor's binding motif, no further support

Genes with the motif in their promoter (1078):
Aqcoe6G127500, Aqcoe7G223200, Aqcoe7G093600, Aqcoe7G383700, Aqcoe2G261800, Aqcoe2G086700, Aqcoe3G004900, Aqcoe0095s0002, Aqcoe6G126600, Aqcoe6G309000, Aqcoe5G306100, Aqcoe7G039300, Aqcoe1G418600, Aqcoe7G435200, Aqcoe5G199200, Aqcoe4G296800, Aqcoe5G388900, Aqcoe6G222600, Aqcoe1G308100, Aqcoe5G344900, Aqcoe2G115500, Aqcoe3G019800, Aqcoe2G010300, Aqcoe3G305300, Aqcoe5G108100,
Aqcoe3G405000, Aqcoe3G136300, Aqcoe7G249500, Aqcoe6G116900, Aqcoe1G078000, Aqcoe5G011500, Aqcoe1G417500, Aqcoe3G403000, Aqcoe5G360600, Aqcoe4G281300, Aqcoe4G040400, Aqcoe2G355400, Aqcoe7G116800, Aqcoe4G036300, Aqcoe7G182500, Aqcoe7G387600, Aqcoe4G086600, Aqcoe3G284700, Aqcoe6G082200, Aqcoe3G297200, Aqcoe7G339700, Aqcoe2G119700, Aqcoe6G126500, Aqcoe1G419700, Aqcoe5G056800,
Aqcoe3G186200, Aqcoe7G420100, Aqcoe5G340600, Aqcoe1G163800, Aqcoe5G194200, Aqcoe3G137200, Aqcoe3G281000, Aqcoe5G169100, Aqcoe5G057400, Aqcoe6G282800, Aqcoe4G194400, Aqcoe2G359200, Aqcoe6G227300, Aqcoe7G192400, Aqcoe1G344600, Aqcoe7G096000, Aqcoe1G314000, Aqcoe5G330100, Aqcoe7G270000, Aqcoe5G322400, Aqcoe3G261800, Aqcoe2G340700, Aqcoe6G126700, Aqcoe4G292700, Aqcoe3G415400,
Aqcoe4G287900, Aqcoe7G387100, Aqcoe3G135400, Aqcoe1G011700, Aqcoe1G158400, Aqcoe6G018600, Aqcoe1G191200, Aqcoe5G169900, Aqcoe3G373600, Aqcoe3G150900, Aqcoe3G387000, Aqcoe2G383000, Aqcoe7G287400, Aqcoe5G191300, Aqcoe1303s0001, Aqcoe1G079700, Aqcoe1G206600, Aqcoe2G017200, Aqcoe2G252100, Aqcoe1G050500, Aqcoe5G231300, Aqcoe4G111000, Aqcoe2G324200, Aqcoe1G429500, Aqcoe2G401900,
Aqcoe2G190700, Aqcoe4G130300, Aqcoe4G119800, Aqcoe3G423700, Aqcoe1G174400, Aqcoe2G349800, Aqcoe3G370900, Aqcoe5G318400, Aqcoe5G033300, Aqcoe1G203200, Aqcoe5G196400, Aqcoe1G070600, Aqcoe7G107300, Aqcoe5G402500, Aqcoe4G302100, Aqcoe3G093300, Aqcoe5G079900, Aqcoe1G012600, Aqcoe2G054300, Aqcoe5G322500, Aqcoe2G268400, Aqcoe6G171500, Aqcoe1G325800, Aqcoe6G328100, Aqcoe1G128500,
Aqcoe3G297300, Aqcoe2G371400, Aqcoe1G215600, Aqcoe5G185700, Aqcoe7G104900, Aqcoe4G094800, Aqcoe1G114000, Aqcoe3G339900, Aqcoe1G056400, Aqcoe7G005300, Aqcoe3G341800, Aqcoe5G330200, Aqcoe3G240900, Aqcoe1G178300, Aqcoe7G282100, Aqcoe5G429300, Aqcoe7G122000, Aqcoe4G200800, Aqcoe2G021900, Aqcoe4G104500, Aqcoe1G336900, Aqcoe7G151800, Aqcoe4G308400, Aqcoe3G036500, Aqcoe4G226000,
Aqcoe1G024800, Aqcoe7G002300, Aqcoe7G371400, Aqcoe6G240400, Aqcoe1G189700, Aqcoe4G226800, Aqcoe0024s0002, Aqcoe1G433300, Aqcoe1G479200, Aqcoe7G022100, Aqcoe5G183600, Aqcoe1G193900, Aqcoe7G069300, Aqcoe5G440500, Aqcoe2G387300, Aqcoe5G123300, Aqcoe2G035400, Aqcoe1G166800, Aqcoe1G144600, Aqcoe4G011600, Aqcoe7G254600, Aqcoe4G233100, Aqcoe5G278100, Aqcoe4G272600, Aqcoe3G274600,
Aqcoe7G276300, Aqcoe1G245900, Aqcoe7G337300, Aqcoe5G437300, Aqcoe3G083300, Aqcoe4G045800, Aqcoe3G062400, Aqcoe1G503300, Aqcoe1G363900, Aqcoe7G315700, Aqcoe2G273700, Aqcoe1G459000, Aqcoe2G086300, Aqcoe1G211500, Aqcoe3G271000, Aqcoe6G305300, Aqcoe2G095900, Aqcoe1G233100, Aqcoe3G350300, Aqcoe6G189200, Aqcoe5G238400, Aqcoe0038s0002, Aqcoe1G212300, Aqcoe1G098100, Aqcoe3G120700,
Aqcoe3G043100, Aqcoe1G327700, Aqcoe4G152800, Aqcoe6G323700, Aqcoe2G003200, Aqcoe1G373700, Aqcoe7G191800, Aqcoe3G298800, Aqcoe7G150300, Aqcoe4G076800, Aqcoe3G104400, Aqcoe1G067100, Aqcoe3G254700, Aqcoe7G424800, Aqcoe6G052300, Aqcoe3G010800, Aqcoe2G394100, Aqcoe2G307800, Aqcoe6G309100, Aqcoe3G163900, Aqcoe3G290700, Aqcoe2G002700, Aqcoe2G421500, Aqcoe2G008300, Aqcoe5G248500,
Aqcoe4G218100, Aqcoe3G381700, Aqcoe3G130500, Aqcoe7G058600, Aqcoe1G411400, Aqcoe1G428800, Aqcoe4G013900, Aqcoe5G086100, Aqcoe1G199500, Aqcoe1G211800, Aqcoe1G195000, Aqcoe1G040900, Aqcoe5G183000, Aqcoe2G383100, Aqcoe4G013500, Aqcoe5G133100, Aqcoe6G200600, Aqcoe5G322200, Aqcoe1G401700, Aqcoe2G324300, Aqcoe4G170900, Aqcoe1G410200, Aqcoe6G183500, Aqcoe3G208800, Aqcoe1G152500,
Aqcoe4G248600, Aqcoe2G283700, Aqcoe2G077700, Aqcoe1G248900, Aqcoe1G480200, Aqcoe2G279100, Aqcoe6G164200, Aqcoe7G290900, Aqcoe1G196900, Aqcoe5G220000, Aqcoe5G320000, Aqcoe4G005300, Aqcoe1G202400, Aqcoe5G105500, Aqcoe1G428000, Aqcoe6G120700, Aqcoe3G406500, Aqcoe1G358500, Aqcoe7G240600, Aqcoe1G088100, Aqcoe3G336100, Aqcoe3G104900, Aqcoe1305s0002, Aqcoe5G020500, Aqcoe1G496800,
Aqcoe5G161900, Aqcoe2G353700, Aqcoe7G183400, Aqcoe2G026800, Aqcoe5G037500, Aqcoe5G169400, Aqcoe5G215600, Aqcoe7G404500, Aqcoe6G163800, Aqcoe6G097300, Aqcoe1G165200, Aqcoe6G208500, Aqcoe4G044400, Aqcoe5G026900, Aqcoe3G159600, Aqcoe3G256200, Aqcoe6G172500, Aqcoe5G365000, Aqcoe3G109000, Aqcoe1G391900, Aqcoe5G216200, Aqcoe7G177600, Aqcoe1G477100, Aqcoe4G054000, Aqcoe0493s0001,
Aqcoe1G105400, Aqcoe5G180500, Aqcoe2G144900, Aqcoe6G124700, Aqcoe4G240900, Aqcoe3G226400, Aqcoe4G134600, Aqcoe5G008500, Aqcoe7G083900, Aqcoe4G232500, Aqcoe4G124600, Aqcoe3G093100, Aqcoe7G251300, Aqcoe4G067100, Aqcoe2G042200, Aqcoe5G421400, Aqcoe7G421700, Aqcoe4G235400, Aqcoe4G194300, Aqcoe6G315200, Aqcoe4G231700, Aqcoe1G425700, Aqcoe7G193000, Aqcoe6G158400, Aqcoe7G143800,
Aqcoe7G398500, Aqcoe3G071000, Aqcoe1G181300, Aqcoe7G411700, Aqcoe5G465900, Aqcoe3G343900, Aqcoe5G059800, Aqcoe5G129100, Aqcoe1G116200, Aqcoe3G304500, Aqcoe7G260300, Aqcoe2G395500, Aqcoe3G087000, Aqcoe6G037700, Aqcoe2G432800, Aqcoe2G209000, Aqcoe3G107100, Aqcoe7G233000, Aqcoe1G084300, Aqcoe2G119000, Aqcoe7G019900, Aqcoe7G384400, Aqcoe4G259500, Aqcoe2G081300, Aqcoe1G287000,
Aqcoe5G118300, Aqcoe2G378300, Aqcoe7G196800, Aqcoe1G344100, Aqcoe7G351100, Aqcoe5G012600, Aqcoe2G113400, Aqcoe5G005700, Aqcoe2G050700, Aqcoe4G090800, Aqcoe3G316200, Aqcoe1G379200, Aqcoe1G120500, Aqcoe6G302700, Aqcoe3G285900, Aqcoe6G208400, Aqcoe1G000900, Aqcoe3G011700, Aqcoe5G188100, Aqcoe7G433800, Aqcoe4G020300, Aqcoe4G280900, Aqcoe1G161000, Aqcoe7G143300, Aqcoe3G092000,
Aqcoe5G428000, Aqcoe5G151600, Aqcoe7G143100, Aqcoe2G013600, Aqcoe4G184900, Aqcoe5G209200, Aqcoe1G413800, Aqcoe6G272200, Aqcoe1G041300, Aqcoe3G093400, Aqcoe5G387700, Aqcoe1G007600, Aqcoe2G096400, Aqcoe1G115300, Aqcoe4G240800, Aqcoe3G431100, Aqcoe5G035700, Aqcoe1G394800, Aqcoe5G371000, Aqcoe3G216200, Aqcoe2G435900, Aqcoe1G127900, Aqcoe5G371100, Aqcoe4G081600, Aqcoe3G328600,
Aqcoe2G333000, Aqcoe7G334500, Aqcoe0905s0002, Aqcoe7G136800, Aqcoe4G029200, Aqcoe7G226700, Aqcoe3G036200, Aqcoe3G367900, Aqcoe2G026600, Aqcoe1G437600, Aqcoe6G182600, Aqcoe3G387900, Aqcoe1G383400, Aqcoe4G103800, Aqcoe5G395300, Aqcoe7G251000, Aqcoe4G314200, Aqcoe0094s0001, Aqcoe5G365500, Aqcoe7G118200, Aqcoe2G388700, Aqcoe4G011500, Aqcoe2G000200, Aqcoe6G230800, Aqcoe5G343000,
Aqcoe1G453500, Aqcoe2G132400, Aqcoe6G202000, Aqcoe1028s0001, Aqcoe6G028200, Aqcoe5G080500, Aqcoe3G367600, Aqcoe6G317900, Aqcoe6G068600, Aqcoe5G194300, Aqcoe3G107400, Aqcoe1G484800, Aqcoe1G463900, Aqcoe4G082100, Aqcoe4G019900, Aqcoe1257s0001, Aqcoe3G279800, Aqcoe4G056700, Aqcoe2G059800, Aqcoe2G018200, Aqcoe5G205000, Aqcoe3G398800, Aqcoe3G201200, Aqcoe3G149000, Aqcoe4G133700,
Aqcoe2G387200, Aqcoe1G373900, Aqcoe7G088400, Aqcoe1G471600, Aqcoe5G447600, Aqcoe1G445400, Aqcoe7G107800, Aqcoe7G160500, Aqcoe6G105400, Aqcoe1G114700, Aqcoe3G381500, Aqcoe5G344400, Aqcoe4G267600, Aqcoe6G274400, Aqcoe1G003000, Aqcoe3G280000, Aqcoe5G341900, Aqcoe5G013800, Aqcoe7G127100, Aqcoe5G242800, Aqcoe5G256100, Aqcoe6G268800, Aqcoe7G183700, Aqcoe2G233100, Aqcoe6G085200,
Aqcoe6G099800, Aqcoe7G108900, Aqcoe3G143600, Aqcoe5G276600, Aqcoe4G145700, Aqcoe6G241400, Aqcoe1G428500, Aqcoe7G109000, Aqcoe4G200000, Aqcoe1G108500, Aqcoe3G059800, Aqcoe7G143700, Aqcoe5G019200, Aqcoe1G431400, Aqcoe2G400000, Aqcoe1G252400, Aqcoe1G252300, Aqcoe3G236100, Aqcoe7G091200, Aqcoe4G203700, Aqcoe5G033200, Aqcoe1G116800, Aqcoe5G136500, Aqcoe4G273600, Aqcoe4G199200,
Aqcoe4G192500, Aqcoe3G298100, Aqcoe1G161100, Aqcoe6G092800, Aqcoe2G270600, Aqcoe2G417500, Aqcoe6G292700, Aqcoe7G338100, Aqcoe3G268700, Aqcoe3G401600, Aqcoe5G469400, Aqcoe6G226200, Aqcoe3G006300, Aqcoe5G340700, Aqcoe3G117400, Aqcoe5G009100, Aqcoe1G165900, Aqcoe2G208500, Aqcoe1G026000, Aqcoe3G167900, Aqcoe6G211400, Aqcoe2G023000, Aqcoe7G177200, Aqcoe2G404300, Aqcoe6G216300,
Aqcoe6G293500, Aqcoe5G217200, Aqcoe2G431800, Aqcoe6G271100, Aqcoe3G343800, Aqcoe2G045600, Aqcoe5G318300, Aqcoe4G201700, Aqcoe5G329800, Aqcoe1G062900, Aqcoe1G337800, Aqcoe6G171600, Aqcoe5G163300, Aqcoe1G011600, Aqcoe2G257600, Aqcoe3G014700, Aqcoe7G047000, Aqcoe7G096200, Aqcoe4G019100, Aqcoe6G115200, Aqcoe7G140800, Aqcoe6G027600, Aqcoe4G194000, Aqcoe3G286000, Aqcoe2G062300,
Aqcoe1G141200, Aqcoe1G397700, Aqcoe1G299700, Aqcoe1G025700, Aqcoe3G262100, Aqcoe7G300900, Aqcoe1G072800, Aqcoe6G043100, Aqcoe4G000600, Aqcoe1G177400, Aqcoe6G076900, Aqcoe2G333100, Aqcoe7G020800, Aqcoe2G226200, Aqcoe2G198900, Aqcoe4G205200, Aqcoe3G294600, Aqcoe1G234300, Aqcoe1G397200, Aqcoe5G351400, Aqcoe7G182400, Aqcoe4G075900, Aqcoe6G084200, Aqcoe1G489300, Aqcoe1G096600,
Aqcoe6G075000, Aqcoe4G074600, Aqcoe1G116100, Aqcoe1G205300, Aqcoe4G151500, Aqcoe1G416000, Aqcoe3G328000, Aqcoe4G074400, Aqcoe6G002200, Aqcoe7G377400, Aqcoe7G045000, Aqcoe1G204900, Aqcoe1G467800, Aqcoe5G090600, Aqcoe0131s0001, Aqcoe1G182000, Aqcoe4G104300, Aqcoe6G071100, Aqcoe5G355700, Aqcoe2G035300, Aqcoe1G416100, Aqcoe7G386700, Aqcoe5G162800, Aqcoe1G481000, Aqcoe1G080600,
Aqcoe4G297000, Aqcoe5G304700, Aqcoe1G037400, Aqcoe1G325600, Aqcoe7G220600, Aqcoe5G465800, Aqcoe1G219500, Aqcoe1G441300, Aqcoe5G203900, Aqcoe1G473900, Aqcoe3G385700, Aqcoe3G209600, Aqcoe5G134500, Aqcoe4G090500, Aqcoe1G448400, Aqcoe1G039000, Aqcoe3G386900, Aqcoe7G015400, Aqcoe2G155900, Aqcoe1G074700, Aqcoe2G256100, Aqcoe3G026300, Aqcoe7G213600, Aqcoe2G168500, Aqcoe7G270100,
Aqcoe7G245600, Aqcoe4G225000, Aqcoe6G047400, Aqcoe5G429400, Aqcoe2G276600, Aqcoe4G128200, Aqcoe5G244000, Aqcoe6G128900, Aqcoe6G027700, Aqcoe2G369600, Aqcoe4G003300, Aqcoe2G063100, Aqcoe6G102800, Aqcoe5G157400, Aqcoe7G129200, Aqcoe3G305800, Aqcoe2G215200, Aqcoe1G051300, Aqcoe4G148200, Aqcoe4G234000, Aqcoe2G043100, Aqcoe5G287600, Aqcoe2G354500, Aqcoe4G227400, Aqcoe7G175800,
Aqcoe2G144500, Aqcoe6G041100, Aqcoe5G358900, Aqcoe2G387700, Aqcoe2G394200, Aqcoe3G133200, Aqcoe5G314900, Aqcoe4G008100, Aqcoe1G020900, Aqcoe4G035700, Aqcoe1G390900, Aqcoe7G095500, Aqcoe0091s0001, Aqcoe1G137100, Aqcoe2G032000, Aqcoe5G399800, Aqcoe5G198900, Aqcoe1G429100, Aqcoe1G400000, Aqcoe7G398300, Aqcoe2G424200, Aqcoe4G157500, Aqcoe1G098700, Aqcoe2G013400, Aqcoe2G005500,
Aqcoe7G276200, Aqcoe5G330900, Aqcoe6G291800, Aqcoe3G395600, Aqcoe1G403800, Aqcoe3G142700, Aqcoe7G334700, Aqcoe1G194000, Aqcoe1G481100, Aqcoe1G148400, Aqcoe7G163900, Aqcoe3G184800, Aqcoe7G120100, Aqcoe3G180800, Aqcoe2G398300, Aqcoe2G093300, Aqcoe1G027800, Aqcoe1G191400, Aqcoe7G071000, Aqcoe7G080600, Aqcoe2G226700, Aqcoe1G126000, Aqcoe4G030000, Aqcoe7G404400, Aqcoe1G007500,
Aqcoe4G092700, Aqcoe7G347200, Aqcoe5G308700, Aqcoe0016s0004, Aqcoe0204s0001, Aqcoe2G037200, Aqcoe1G364800, Aqcoe6G130700, Aqcoe6G109000, Aqcoe1G488100, Aqcoe1G080900, Aqcoe5G131500, Aqcoe4G256700, Aqcoe6G162600, Aqcoe6G053500, Aqcoe2G336800, Aqcoe2G316800, Aqcoe1G286400, Aqcoe7G385900, Aqcoe2G357800, Aqcoe3G391100, Aqcoe5G064900, Aqcoe1G209200, Aqcoe4G013100, Aqcoe3G337100,
Aqcoe3G056300, Aqcoe7G244600, Aqcoe5G379700, Aqcoe5G246300, Aqcoe7G177900, Aqcoe1G324200, Aqcoe4G186700, Aqcoe1G088800, Aqcoe7G274500, Aqcoe1G386700, Aqcoe7G037700, Aqcoe4G269000, Aqcoe2G372200, Aqcoe3G370300, Aqcoe6G118400, Aqcoe7G311200, Aqcoe6G235900, Aqcoe1G030900, Aqcoe5G263500, Aqcoe7G170700, Aqcoe7G188700, Aqcoe5G205100, Aqcoe2G386400, Aqcoe2G260200, Aqcoe3G321600,
Aqcoe3G099200, Aqcoe6G321400, Aqcoe7G177700, Aqcoe5G474600, Aqcoe6G232000, Aqcoe5G056700, Aqcoe7G166900, Aqcoe2G010800, Aqcoe1G382200, Aqcoe2G064600, Aqcoe1G319200, Aqcoe3G272900, Aqcoe7G132900, Aqcoe7G373000, Aqcoe2G031200, Aqcoe2G408200, Aqcoe3G306500, Aqcoe4G066400, Aqcoe6G292400, Aqcoe2G389500, Aqcoe1G379900, Aqcoe3G378000, Aqcoe5G313600, Aqcoe4G171700, Aqcoe2G359600,
Aqcoe6G014700, Aqcoe4G045900, Aqcoe4G183200, Aqcoe6G259900, Aqcoe7G256900, Aqcoe4G181100, Aqcoe7G258100, Aqcoe5G259000, Aqcoe7G162600, Aqcoe5G403100, Aqcoe5G360400, Aqcoe3G155300, Aqcoe3G220100, Aqcoe3G433500, Aqcoe3G122700, Aqcoe2G290400, Aqcoe1G486900, Aqcoe4G220200, Aqcoe4G248400, Aqcoe7G143000, Aqcoe6G187500, Aqcoe7G434800, Aqcoe1G489100, Aqcoe1G263700, Aqcoe4G042100,
Aqcoe1G419500, Aqcoe7G310700, Aqcoe7G069600, Aqcoe4G067300, Aqcoe4G066600, Aqcoe5G455300, Aqcoe3G298200, Aqcoe1G281400, Aqcoe2G163300, Aqcoe6G141700, Aqcoe6G153000, Aqcoe7G323500, Aqcoe6G233700, Aqcoe1G187400, Aqcoe2G112000, Aqcoe5G258200, Aqcoe3G333200, Aqcoe5G274600, Aqcoe5G321200, Aqcoe5G214100, Aqcoe1G048500, Aqcoe7G375700, Aqcoe5G288800, Aqcoe5G235700, Aqcoe2G155400,
Aqcoe4G192600, Aqcoe5G397500, Aqcoe7G143600, Aqcoe1G245100, Aqcoe7G301800, Aqcoe3G371000, Aqcoe4G082800, Aqcoe5G121100, Aqcoe5G032500, Aqcoe4G021100, Aqcoe6G028300, Aqcoe7G084100, Aqcoe1G390800, Aqcoe2G438200, Aqcoe3G074200, Aqcoe3G305700, Aqcoe3G365900, Aqcoe2G265300, Aqcoe2G127600, Aqcoe2G097200, Aqcoe3G006900, Aqcoe6G009100, Aqcoe3G278200, Aqcoe7G435900, Aqcoe7G142500,
Aqcoe2G013700, Aqcoe1G086300, Aqcoe2G256800, Aqcoe7G415100, Aqcoe3G375400, Aqcoe6G318400, Aqcoe1G436300, Aqcoe1G224700, Aqcoe4G140900, Aqcoe5G080400, Aqcoe2G060600, Aqcoe7G325400, Aqcoe7G015100, Aqcoe6G107200, Aqcoe4G098600, Aqcoe1G229500, Aqcoe1G141900, Aqcoe2G032800, Aqcoe3G428300, Aqcoe6G215300, Aqcoe5G195600, Aqcoe3G158800, Aqcoe2G013200, Aqcoe5G114500, Aqcoe2G290500,
Aqcoe4G234300, Aqcoe5G274500, Aqcoe1G150900, Aqcoe5G084800, Aqcoe7G151700, Aqcoe1G027900, Aqcoe3G365400, Aqcoe6G147000, Aqcoe5G227700, Aqcoe6G046800, Aqcoe4G182600, Aqcoe1G374700, Aqcoe5G203800, Aqcoe4G246900, Aqcoe0559s0002, Aqcoe3G094800, Aqcoe4G047800, Aqcoe1G097100, Aqcoe2G068000, Aqcoe3G315700, Aqcoe3G279900, Aqcoe1G252800, Aqcoe1G062300, Aqcoe6G220000, Aqcoe4G178400,
Aqcoe7G203100, Aqcoe1G337400, Aqcoe2G170300, Aqcoe1G043600, Aqcoe5G449000, Aqcoe5G370100, Aqcoe5G134000, Aqcoe7G076700, Aqcoe6G275300, Aqcoe5G243400, Aqcoe4G027800, Aqcoe7G130200, Aqcoe6G242700, Aqcoe4G049700, Aqcoe4G111500, Aqcoe0079s0001, Aqcoe1G381200, Aqcoe5G417700, Aqcoe4G074200, Aqcoe5G121200, Aqcoe2G231900, Aqcoe5G300500, Aqcoe1G306400, Aqcoe7G280900, Aqcoe7G089600,
Aqcoe7G205500, Aqcoe2G430700, Aqcoe3G084800, Aqcoe7G381200, Aqcoe1G403700, Aqcoe5G340100, Aqcoe7G116900, Aqcoe5G095900, Aqcoe4G123700, Aqcoe2G141100, Aqcoe7G133400, Aqcoe6G048400, Aqcoe5G094900, Aqcoe2G159300, Aqcoe1G015800, Aqcoe4G213000, Aqcoe3G075600, Aqcoe4G130700, Aqcoe1G179000, Aqcoe2G231200, Aqcoe4G254800, Aqcoe1G242300, Aqcoe7G432500, Aqcoe2G017800, Aqcoe1G194900,
Aqcoe4G008200, Aqcoe2G361900, Aqcoe1G220900, Aqcoe7G098500, Aqcoe3G324000, Aqcoe4G188700, Aqcoe7G430500, Aqcoe1G365000, Aqcoe6G004300, Aqcoe5G347500, Aqcoe5G027700, Aqcoe4G205400, Aqcoe5G118400, Aqcoe5G353000, Aqcoe5G069800, Aqcoe2G275800, Aqcoe1G233200, Aqcoe2G050100, Aqcoe2G296300, Aqcoe2G184200, Aqcoe2G223700, Aqcoe6G057800, Aqcoe2G407800, Aqcoe0056s0003, Aqcoe4G168300,
Aqcoe6G321900, Aqcoe2G042100, Aqcoe3G080600, Aqcoe3G307600, Aqcoe7G322000, Aqcoe4G286300, Aqcoe6G023100, Aqcoe3G401700, Aqcoe1G345700, Aqcoe1G222200, Aqcoe4G055900, Aqcoe1G421100, Aqcoe5G121700, Aqcoe1G095700, Aqcoe7G396400, Aqcoe1G398800, Aqcoe5G347600, Aqcoe4G055800, Aqcoe6G218900, Aqcoe7G432400, Aqcoe7G366300, Aqcoe4G055300, Aqcoe1G040700, Aqcoe1G066600, Aqcoe2G037100,
Aqcoe3G065000, Aqcoe1G305400, Aqcoe7G080100, Aqcoe6G014800, Aqcoe1G397100, Aqcoe3G236700, Aqcoe3G309500, Aqcoe7G011300, Aqcoe4G029300, Aqcoe1G384300, Aqcoe2G021300, Aqcoe5G056300, Aqcoe7G074200, Aqcoe6G019700, Aqcoe2G325100, Aqcoe7G264300, Aqcoe4G178200, Aqcoe1G276100, Aqcoe3G145600, Aqcoe1G321700, Aqcoe3G441900, Aqcoe4G255000, Aqcoe6G062800, Aqcoe2G192700, Aqcoe4G107000,
Aqcoe7G032200, Aqcoe5G102500, Aqcoe1G227400, Aqcoe4G127200, Aqcoe7G343000, Aqcoe3G024600, Aqcoe3G395800, Aqcoe2G351500, Aqcoe4G141500, Aqcoe5G306300, Aqcoe4G218000, Aqcoe4G070100, Aqcoe2G022300, Aqcoe7G175700, Aqcoe2G342000, Aqcoe1G245000, Aqcoe2G229200, Aqcoe2G194500, Aqcoe5G353400, Aqcoe3G325000, Aqcoe7G158400, Aqcoe3G077600, Aqcoe2G236000, Aqcoe1G115100, Aqcoe3G306400,
Aqcoe3G261000, Aqcoe7G301700, Aqcoe7G288900, Aqcoe3G080500, Aqcoe2G042500, Aqcoe3G109100, Aqcoe5G055400, Aqcoe7G012500, Aqcoe7G044100, Aqcoe1G249100, Aqcoe6G316000, Aqcoe5G146300, Aqcoe6G278400, Aqcoe2G014600, Aqcoe4G069000, Aqcoe6G324200, Aqcoe5G054200, Aqcoe7G266400, Aqcoe7G408200, Aqcoe3G255800, Aqcoe3G233900, Aqcoe2G096900, Aqcoe3G441000, Aqcoe2G257400, Aqcoe2G413800,
Aqcoe5G209600, Aqcoe1G003100, Aqcoe7G164700
